# RNA processing > organelle machinery > RNA modification > C-to-U RNA editing > PPR-type RNA editing factor activities

Organism: Setaria viridis
Source: MapMan bin assignment (PLAZA 5.0)

RNA processing > organelle machinery > RNA modification > C-to-U RNA editing > PPR-type RNA editing factor activities > RNA editing factor (SLO1) (1):
LOC117839547

RNA processing > organelle machinery > RNA modification > C-to-U RNA editing > PPR-type RNA editing factor activities > RNA editing factor (MEF12) (1):
LOC117863553

RNA processing > organelle machinery > RNA modification > C-to-U RNA editing > PPR-type RNA editing factor activities > RNA editing factor (MEF13) (1):
LOC117836337

RNA processing > organelle machinery > RNA modification > C-to-U RNA editing > PPR-type RNA editing factor activities > RNA editing factor (MEF14) (1):
- LOC117833719 (uncharacterized LOC117833719)

RNA processing > organelle machinery > RNA modification > C-to-U RNA editing > PPR-type RNA editing factor activities > RNA editing factor (MEF18) (2):
- LOC117838508 (pentatricopeptide repeat-containing protein At5g19020, mitochondrial)
- LOC117858077 (pentatricopeptide repeat-containing protein At5g19020, mitochondrial)

RNA processing > organelle machinery > RNA modification > C-to-U RNA editing > PPR-type RNA editing factor activities > RNA editing factor (MEF21) (1):
- LOC117850605 (pentatricopeptide repeat-containing protein At2g20540)

RNA processing > organelle machinery > RNA modification > C-to-U RNA editing > PPR-type RNA editing factor activities > RNA editing factor (DYW2) (2):
LOC117848192, LOC117856978

RNA processing > organelle machinery > RNA modification > C-to-U RNA editing > PPR-type RNA editing factor activities > RNA editing factor (AHG11) (1):
- LOC140220132 (pentatricopeptide repeat-containing protein At2g44880)

RNA processing > organelle machinery > RNA modification > C-to-U RNA editing > PPR-type RNA editing factor activities > RNA editing factor (SLO2) (1):
LOC117863450

RNA processing > organelle machinery > RNA modification > C-to-U RNA editing > PPR-type RNA editing factor activities > RNA editing factor (POCO) (2):
- LOC117841999 (pentatricopeptide repeat-containing protein At1g80270, mitochondrial)
- LOC117857252 (pentatricopeptide repeat-containing protein At1g80270, mitochondrial)

RNA processing > organelle machinery > RNA modification > C-to-U RNA editing > PPR-type RNA editing factor activities > RNA editing factor (MEF37) (1):
- LOC117840793 (pentatricopeptide repeat-containing protein At5g08305)

RNA processing > organelle machinery > RNA modification > C-to-U RNA editing > PPR-type RNA editing factor activities > RNA editing factor (MEF29) (1):
LOC117852980

RNA processing > organelle machinery > RNA modification > C-to-U RNA editing > PPR-type RNA editing factor activities > RNA editing factor (REME1) (1):
LOC117860639

RNA processing > organelle machinery > RNA modification > C-to-U RNA editing > PPR-type RNA editing factor activities > RNA editing factor (REME2/PGL1) (1):
- LOC117865557 (pentatricopeptide repeat-containing protein At4g15720)

RNA processing > organelle machinery > RNA modification > C-to-U RNA editing > PPR-type RNA editing factor activities > RNA editing factor (MEF35) (1):
LOC117850450

RNA processing > organelle machinery > RNA modification > C-to-U RNA editing > PPR-type RNA editing factor activities > RNA editing factor (OTP72) (2):
LOC117836599 LOC117856953

RNA processing > organelle machinery > RNA modification > C-to-U RNA editing > PPR-type RNA editing factor activities > RNA editing factor (OTP71) (1):
- LOC117857965 (putative pentatricopeptide repeat-containing protein At1g64310)

RNA processing > organelle machinery > RNA modification > C-to-U RNA editing > PPR-type RNA editing factor activities > RNA editing factor (OTP87) (1):
LOC117844554

RNA processing > organelle machinery > RNA modification > C-to-U RNA editing > PPR-type RNA editing factor activities > RNA editing factor (MEF32) (1):
- LOC117849987 (pentatricopeptide repeat-containing protein At4g14170)

RNA processing > organelle machinery > RNA modification > C-to-U RNA editing > PPR-type RNA editing factor activities > RNA editing factor (MEF1) (1):
LOC117858617

RNA processing > organelle machinery > RNA modification > C-to-U RNA editing > PPR-type RNA editing factor activities > RNA editing factor (MEF25) (1):
- LOC117838793 (putative pentatricopeptide repeat-containing protein At3g25060, mitochondrial)

RNA processing > organelle machinery > RNA modification > C-to-U RNA editing > PPR-type RNA editing factor activities > RNA editing factor (SLG1) (1):
LOC140223542

RNA processing > organelle machinery > RNA modification > C-to-U RNA editing > PPR-type RNA editing factor activities > RNA editing factor (DYW7) (1):
- LOC117860906 (pentatricopeptide repeat-containing protein At1g19720)

RNA processing > organelle machinery > RNA modification > C-to-U RNA editing > PPR-type RNA editing factor activities > RNA editing factor (DEK36) (1):
- LOC117837597 (pentatricopeptide repeat-containing protein At4g21300)

RNA processing > organelle machinery > RNA modification > C-to-U RNA editing > PPR-type RNA editing factor activities > RNA editing factor (GRS1/EMP9) (1):
LOC117844502

RNA processing > organelle machinery > RNA modification > C-to-U RNA editing > PPR-type RNA editing factor activities > RNA editing factor (SEL1/PDM1) (2):
LOC117837971, LOC117840801

RNA processing > organelle machinery > RNA modification > C-to-U RNA editing > PPR-type RNA editing factor activities > RNA editing factor (CLB19) (1):
LOC117839548

RNA processing > organelle machinery > RNA modification > C-to-U RNA editing > PPR-type RNA editing factor activities > RNA editing factor (ECB2/VAC1) (1):
- LOC117847932 (pentatricopeptide repeat-containing protein At1g15510, chloroplastic)

RNA processing > organelle machinery > RNA modification > C-to-U RNA editing > PPR-type RNA editing factor activities > RNA editing factor (AEF1) (1):
LOC117864834

RNA processing > organelle machinery > RNA modification > C-to-U RNA editing > PPR-type RNA editing factor activities > RNA editing factor (CRR21) (1):
LOC117859310

RNA processing > organelle machinery > RNA modification > C-to-U RNA editing > PPR-type RNA editing factor activities > RNA editing factor (CRR22) (1):
- LOC117852622 (uncharacterized LOC117852622)

RNA processing > organelle machinery > RNA modification > C-to-U RNA editing > PPR-type RNA editing factor activities > RNA editing factor (CRR28) (1):
- LOC117843724 (pentatricopeptide repeat-containing protein At1g59720, chloroplastic/mitochondrial)

RNA processing > organelle machinery > RNA modification > C-to-U RNA editing > PPR-type RNA editing factor activities > RNA editing factor (ELI1) (1):
- LOC117845031 (pentatricopeptide repeat-containing protein ELI1, chloroplastic)

RNA processing > organelle machinery > RNA modification > C-to-U RNA editing > PPR-type RNA editing factor activities > RNA editing factor (MEF7) (1):
- LOC117857882 (putative pentatricopeptide repeat-containing protein At5g09950)

RNA processing > organelle machinery > RNA modification > C-to-U RNA editing > PPR-type RNA editing factor activities > RNA editing factor (OTP85) (1):
LOC117838899

RNA processing > organelle machinery > RNA modification > C-to-U RNA editing > PPR-type RNA editing factor activities > RNA editing factor (OTP86) (1):
LOC140223277

RNA processing > organelle machinery > RNA modification > C-to-U RNA editing > PPR-type RNA editing factor activities > RNA editing factor (ECD1) (1):
LOC117848818

RNA processing > organelle machinery > RNA modification > C-to-U RNA editing > PPR-type RNA editing factor activities > RNA editing factor (OTP90) (1):
LOC117844858

RNA processing > organelle machinery > RNA modification > C-to-U RNA editing > PPR-type RNA editing factor activities > RNA editing factor (PPME) (1):
- LOC117843492 (uncharacterized LOC117843492)

RNA processing > organelle machinery > RNA modification > C-to-U RNA editing > PPR-type RNA editing factor activities > RNA editing factor (DOT4) (1):
LOC117861946

RNA processing > organelle machinery > RNA modification > C-to-U RNA editing > PPR-type RNA editing factor activities > RNA editing factor (MEF8-group) (1):
- LOC117856978 (pentatricopeptide repeat-containing protein At4g32450, mitochondrial)

RNA processing > organelle machinery > RNA modification > C-to-U RNA editing > PPR-type RNA editing factor activities > RNA editing factor (PDM2) (1):
- LOC117857722 (pentatricopeptide repeat-containing protein At1g10910, chloroplastic)

RNA processing > organelle machinery > RNA modification > C-to-U RNA editing > PPR-type RNA editing factor activities > RNA editing factor (CWM1) (1):
LOC117857370

RNA processing > organelle machinery > RNA modification > C-to-U RNA editing > PPR-type RNA editing factor activities > RNA editing factor (CRR2) (1):
LOC117857151

RNA processing > organelle machinery > RNA modification > C-to-U RNA editing > PPR-type RNA editing factor activities > RNA editing factor (COD1) (1):
LOC117851611

RNA processing > organelle machinery > RNA modification > C-to-U RNA editing > PPR-type RNA editing factor activities > RNA editing factor (PGN) (1):
- LOC117855032 (putative pentatricopeptide repeat-containing protein At1g56570)

RNA processing > organelle machinery > RNA modification > C-to-U RNA editing > PPR-type RNA editing factor activities > RNA editing factor (MEF9) (1):
- LOC117853395 (pentatricopeptide repeat-containing protein At1g62260, mitochondrial)

RNA processing > organelle machinery > RNA modification > C-to-U RNA editing > PPR-type RNA editing factor activities > RNA editing factor (MEF10) (1):
LOC117856745

RNA processing > organelle machinery > RNA modification > C-to-U RNA editing > PPR-type RNA editing factor activities > RNA editing factor (MEF11) (2):
LOC117848680, LOC117866339

Identifier: 16.11.3.3.4
Parent bin: RNA processing > organelle machinery > RNA modification > C-to-U RNA editing
Child terms with annotated genes: RNA processing > organelle machinery > RNA modification > C-to-U RNA editing > PPR-type RNA editing factor activities > RNA editing factor (SLO1) (1); RNA processing > organelle machinery > RNA modification > C-to-U RNA editing > PPR-type RNA editing factor activities > RNA editing factor (MEF12) (1); RNA processing > organelle machinery > RNA modification > C-to-U RNA editing > PPR-type RNA editing factor activities > RNA editing factor (MEF13) (1); RNA processing > organelle machinery > RNA modification > C-to-U RNA editing > PPR-type RNA editing factor activities > RNA editing factor (MEF14) (1); RNA processing > organelle machinery > RNA modification > C-to-U RNA editing > PPR-type RNA editing factor activities > RNA editing factor (MEF18) (2); RNA processing > organelle machinery > RNA modification > C-to-U RNA editing > PPR-type RNA editing factor activities > RNA editing factor (MEF21) (1); RNA processing > organelle machinery > RNA modification > C-to-U RNA editing > PPR-type RNA editing factor activities > RNA editing factor (DYW2) (2); RNA processing > organelle machinery > RNA modification > C-to-U RNA editing > PPR-type RNA editing factor activities > RNA editing factor (AHG11) (1); RNA processing > organelle machinery > RNA modification > C-to-U RNA editing > PPR-type RNA editing factor activities > RNA editing factor (SLO2) (1); RNA processing > organelle machinery > RNA modification > C-to-U RNA editing > PPR-type RNA editing factor activities > RNA editing factor (POCO) (2); RNA processing > organelle machinery > RNA modification > C-to-U RNA editing > PPR-type RNA editing factor activities > RNA editing factor (MEF37) (1); RNA processing > organelle machinery > RNA modification > C-to-U RNA editing > PPR-type RNA editing factor activities > RNA editing factor (MEF29) (1); RNA processing > organelle machinery > RNA modification > C-to-U RNA editing > PPR-type RNA editing factor activities > RNA editing factor (REME1) (1); RNA processing > organelle machinery > RNA modification > C-to-U RNA editing > PPR-type RNA editing factor activities > RNA editing factor (REME2/PGL1) (1); RNA processing > organelle machinery > RNA modification > C-to-U RNA editing > PPR-type RNA editing factor activities > RNA editing factor (MEF35) (1); RNA processing > organelle machinery > RNA modification > C-to-U RNA editing > PPR-type RNA editing factor activities > RNA editing factor (OTP72) (2); RNA processing > organelle machinery > RNA modification > C-to-U RNA editing > PPR-type RNA editing factor activities > RNA editing factor (OTP71) (1); RNA processing > organelle machinery > RNA modification > C-to-U RNA editing > PPR-type RNA editing factor activities > RNA editing factor (OTP87) (1); RNA processing > organelle machinery > RNA modification > C-to-U RNA editing > PPR-type RNA editing factor activities > RNA editing factor (MEF32) (1); RNA processing > organelle machinery > RNA modification > C-to-U RNA editing > PPR-type RNA editing factor activities > RNA editing factor (MEF1) (1); RNA processing > organelle machinery > RNA modification > C-to-U RNA editing > PPR-type RNA editing factor activities > RNA editing factor (MEF25) (1); RNA processing > organelle machinery > RNA modification > C-to-U RNA editing > PPR-type RNA editing factor activities > RNA editing factor (SLG1) (1); RNA processing > organelle machinery > RNA modification > C-to-U RNA editing > PPR-type RNA editing factor activities > RNA editing factor (DYW7) (1); RNA processing > organelle machinery > RNA modification > C-to-U RNA editing > PPR-type RNA editing factor activities > RNA editing factor (DEK36) (1); RNA processing > organelle machinery > RNA modification > C-to-U RNA editing > PPR-type RNA editing factor activities > RNA editing factor (GRS1/EMP9) (1); RNA processing > organelle machinery > RNA modification > C-to-U RNA editing > PPR-type RNA editing factor activities > RNA editing factor (SEL1/PDM1) (2); RNA processing > organelle machinery > RNA modification > C-to-U RNA editing > PPR-type RNA editing factor activities > RNA editing factor (CLB19) (1); RNA processing > organelle machinery > RNA modification > C-to-U RNA editing > PPR-type RNA editing factor activities > RNA editing factor (ECB2/VAC1) (1); RNA processing > organelle machinery > RNA modification > C-to-U RNA editing > PPR-type RNA editing factor activities > RNA editing factor (AEF1) (1); RNA processing > organelle machinery > RNA modification > C-to-U RNA editing > PPR-type RNA editing factor activities > RNA editing factor (CRR21) (1); RNA processing > organelle machinery > RNA modification > C-to-U RNA editing > PPR-type RNA editing factor activities > RNA editing factor (CRR22) (1); RNA processing > organelle machinery > RNA modification > C-to-U RNA editing > PPR-type RNA editing factor activities > RNA editing factor (CRR28) (1); RNA processing > organelle machinery > RNA modification > C-to-U RNA editing > PPR-type RNA editing factor activities > RNA editing factor (ELI1) (1); RNA processing > organelle machinery > RNA modification > C-to-U RNA editing > PPR-type RNA editing factor activities > RNA editing factor (MEF7) (1); RNA processing > organelle machinery > RNA modification > C-to-U RNA editing > PPR-type RNA editing factor activities > RNA editing factor (OTP85) (1); RNA processing > organelle machinery > RNA modification > C-to-U RNA editing > PPR-type RNA editing factor activities > RNA editing factor (OTP86) (1); RNA processing > organelle machinery > RNA modification > C-to-U RNA editing > PPR-type RNA editing factor activities > RNA editing factor (ECD1) (1); RNA processing > organelle machinery > RNA modification > C-to-U RNA editing > PPR-type RNA editing factor activities > RNA editing factor (OTP90) (1); RNA processing > organelle machinery > RNA modification > C-to-U RNA editing > PPR-type RNA editing factor activities > RNA editing factor (PPME) (1); RNA processing > organelle machinery > RNA modification > C-to-U RNA editing > PPR-type RNA editing factor activities > RNA editing factor (DOT4) (1); RNA processing > organelle machinery > RNA modification > C-to-U RNA editing > PPR-type RNA editing factor activities > RNA editing factor (MEF8-group) (1); RNA processing > organelle machinery > RNA modification > C-to-U RNA editing > PPR-type RNA editing factor activities > RNA editing factor (PDM2) (1); RNA processing > organelle machinery > RNA modification > C-to-U RNA editing > PPR-type RNA editing factor activities > RNA editing factor (CWM1) (1); RNA processing > organelle machinery > RNA modification > C-to-U RNA editing > PPR-type RNA editing factor activities > RNA editing factor (CRR2) (1); RNA processing > organelle machinery > RNA modification > C-to-U RNA editing > PPR-type RNA editing factor activities > RNA editing factor (COD1) (1); RNA processing > organelle machinery > RNA modification > C-to-U RNA editing > PPR-type RNA editing factor activities > RNA editing factor (PGN) (1); RNA processing > organelle machinery > RNA modification > C-to-U RNA editing > PPR-type RNA editing factor activities > RNA editing factor (MEF9) (1); RNA processing > organelle machinery > RNA modification > C-to-U RNA editing > PPR-type RNA editing factor activities > RNA editing factor (MEF10) (1); RNA processing > organelle machinery > RNA modification > C-to-U RNA editing > PPR-type RNA editing factor activities > RNA editing factor (MEF11) (2)
